Organism: Cutibacterium avidum ATCC 25577. Proteins placed by automatic annotation (unreviewed entries).

Member: tRNA-guanosine(34) preQ1 transglycosylase (EC 2.4.2.29). Genes: tgt (HMPREF9153_2036, G4D014)
  7-aminomethyl-7-carbaguanine + guanosine(34) in tRNA = 7-aminomethyl-7-carbaguanosine(34) in tRNA + guanine [RHEA:24104]

Pathway: tRNA-queuosine biosynthesis (trna modification) in Cutibacterium avidum ATCC 25577.
